Organism: Catenulispora acidiphila DSM 44928. Proteins placed by automatic annotation (unreviewed entries).

Sub-pathway: (S)-ureidoglycolate from allantoate (aminidohydrolase route)
Step 1 of 1: allantoicase (EC 3.5.3.4). Genes: alc (Caci_4725, C7PZS1)
  allantoate + H2O = (S)-ureidoglycolate + urea [RHEA:11016]

Pathway: (S)-allantoin degradation (nitrogen metabolism) in Catenulispora acidiphila DSM 44928.
